# Reep5
Organism: Rattus norvegicus (translated from human by orthology)
Identifier: A0A8I6AL10

Regulation collected from pathway and interaction resources:
Foxp3 regulates transcription of Reep5 [HTRIdb; PMID 20554955]
Tp53 (Cellular tumor antigen p53) represses transcription of Reep5 [TRRUST, DoRothEA confidence D; PMID 8557038]
Binding partners, no direction known: Rabac1 [HINT, IntAct; PMID 33961781, 35271311, 21900206]